# D-Amino acid metabolism - Leeuwenhoekiella palythoae
KEGG pathway lpal00470
Organism: Leeuwenhoekiella palythoae (Prokaryotes > Bacteria > Bacteroidota > Leeuwenhoekiella)
Genes are placed on KEGG's reference pathway by orthology. The organism may not use every step.
Only part of this genome's gene assignments is listed here.
Class: Metabolism > Metabolism of other amino acids

Hydroxyproline degradation, trans-4-hydroxy-L-proline => 2-oxoglutarate (module M00948, partly present)
1) Hydroxyproline <=> cis-4-Hydroxy-D-proline (R03296, EC 5.1.1.8). Catalysed by 4-hydroxyproline epimerase: LDL79_09575.
2) cis-4-Hydroxy-D-proline => 1-Pyrroline-4-hydroxy-2-carboxylate. Reaction R11428.
3) 1-Pyrroline-4-hydroxy-2-carboxylate => 2,5-Dioxopentanoate. 1-Pyrroline-4-hydroxy-2-carboxylate + H2O <=> 2,5-Dioxopentanoate + Ammonia (R02280, EC 3.5.4.22). Catalysed by 1-pyrroline-4-hydroxy-2-carboxylate deaminase: LDL79_09560.
4) 2,5-Dioxopentanoate => 2-Oxoglutarate. 2,5-Dioxopentanoate + NADP+ + H2O <=> 2-Oxoglutarate + NADPH + H+ (R00264, EC 1.2.1.26). Catalysed by 2,5-dioxopentanoate dehydrogenase: LDL79_09565.

Further reactions
- D-Alanine => D-Alanyl-D-alanine. ATP + 2 D-Alanine <=> ADP + Orthophosphate + D-Alanyl-D-alanine (R01150, EC 6.3.2.4). Catalysed by D-alanine-D-alanine ligase: LDL79_02955.
- D-Glutamine => D-Glutamate. D-Glutamine + H2O <=> D-Glutamate + Ammonia (R01579, EC 3.5.1.2). Catalysed by glutaminase: LDL79_11670.
- D-Glutamate => UDP-N-acetylmuramoyl-L-alanyl-D-glutamate. ATP + UDP-N-acetylmuramoyl-L-alanine + D-Glutamate <=> ADP + Orthophosphate + UDP-N-acetylmuramoyl-L-alanyl-D-glutamate (R02783, EC 6.3.2.9). Catalysed by UDP-N-acetylmuramoylalanine--D-glutamate ligase: murD (LDL79_04710).
- L-Glutamate <=> D-Glutamate (R00260, EC 5.1.1.3). Catalysed by glutamate racemase: murI (LDL79_05175).
- D-Phenylalanine => Phenylpyruvate. D-Phenylalanine + H2O + Quinone <=> Phenylpyruvate + Ammonia + Hydroquinone (R01374, EC 1.4.5.1). Catalysed by D-amino-acid dehydrogenase: LDL79_09585.
- LL-2,6-Diaminoheptanedioate <=> meso-2,6-Diaminoheptanedioate (R02735, EC 5.1.1.7). Catalysed by diaminopimelate epimerase: dapF (LDL79_00035).
- meso-2,6-Diaminoheptanedioate => L-Lysine. meso-2,6-Diaminoheptanedioate <=> L-Lysine + CO2 (R00451, EC 4.1.1.20). Catalysed by diaminopimelate decarboxylase: lysA (LDL79_00840), LDL79_01095.
